UMP biosynthesis via de novo pathway in Devosia chinhatensis

Class: Pyrimidine metabolism. Proteins placed by automatic annotation (unreviewed entries).

Sub-pathway: (S)-dihydroorotate from bicarbonate
Step 1 of 3: carbamoyl-phosphate synthase (glutamine-hydrolyzing) (EC 6.3.5.5); glutaminase (EC 3.5.1.2). Genes: carA (VE26_10040, A0A0F5FQF1)
  hydrogencarbonate + L-glutamine + 2 ATP + H2O = carbamoyl phosphate + L-glutamate + 2 ADP + phosphate + 2 H(+) [RHEA:18633]
  L-glutamine + H2O = L-glutamate + NH4(+) [RHEA:15889]
Step 1 of 3: carbamoyl-phosphate synthase (glutamine-hydrolyzing) (EC 6.3.5.5); carbamoyl-phosphate synthase (ammonia) (EC 6.3.4.16). Genes: carB (VE26_10165, A0A0F5FMM0)
  hydrogencarbonate + L-glutamine + 2 ATP + H2O = carbamoyl phosphate + L-glutamate + 2 ADP + phosphate + 2 H(+) [RHEA:18633]
  hydrogencarbonate + NH4(+) + 2 ATP = carbamoyl phosphate + 2 ADP + phosphate + 2 H(+) [RHEA:18029]
Step 2 of 3: aspartate carbamoyltransferase (EC 2.1.3.2). Genes: pyrB (VE26_07020, A0A0F5FLF0)
  carbamoyl phosphate + L-aspartate = N-carbamoyl-L-aspartate + phosphate + H(+) [RHEA:20013]

Sub-pathway: orotate from (S)-dihydroorotate (quinone route)
Step 1 of 1: dihydroorotate dehydrogenase (quinone) (EC 1.3.5.2). Genes: VE26_16500 (A0A0F5FHL6)
  (S)-dihydroorotate + a quinone = orotate + a quinol [RHEA:30187]

Sub-pathway: UMP from orotate
Step 1 of 2: orotate phosphoribosyltransferase (EC 2.4.2.10). Genes: pyrE (VE26_04305, A0A0F5FLZ0)
  orotidine 5'-phosphate + diphosphate = orotate + 5-phospho-alpha-D-ribose 1-diphosphate [RHEA:10380]
Step 2 of 2: orotidine-5'-phosphate decarboxylase (EC 4.1.1.23). Genes: pyrF (VE26_14410, A0A0F5FGB6)
  orotidine 5'-phosphate + H(+) = UMP + CO2 [RHEA:11596]
